# Pentose and glucuronate interconversions - Methylomusa anaerophila
KEGG pathway mana00040
Organism: Methylomusa anaerophila (Prokaryotes > Bacteria > other Bacillota > Methylomusa)
The steps and any description are KEGG's general ones. This genome's genes are matched to them by orthology.
Class: Metabolism > Carbohydrate metabolism

Reactions:
* UDP-glucose <=> UDP-glucuronate. UDP-glucose + H2O + 2 NAD+ <=> UDP-glucuronate + 2 NADH + 2 H+ (R00286, EC 1.1.1.22). Catalysed by UDPglucose 6-dehydrogenase: tuaD (MAMMFC1_00777), ywqF_1 (MAMMFC1_02348).
* D-Glucose 1-phosphate => UDP-glucose. UTP + D-Glucose 1-phosphate <=> Diphosphate + UDP-glucose (R00289, EC 2.7.7.9). Catalysed by UTP--glucose-1-phosphate uridylyltransferase: gtaB_1 (MAMMFC1_00758), gtaB_2 (MAMMFC1_02356).
* D-Ribulose 5-phosphate <=> D-Xylulose 5-phosphate (R01529, EC 5.1.3.1). Catalysed by ribulose-phosphate 3-epimerase: rpe (MAMMFC1_03749).
* D-Ribulose 1-phosphate <=> Glycerone phosphate + Glycolaldehyde (R12696, EC 4.1.2.17). Catalysed by L-fuculose-phosphate aldolase: fucA (MAMMFC1_03777).

Compounds on the reference map, across all species:
Pyruvate; 2-Oxoglutarate; UDP-glucose; D-Glucose 1-phosphate; Glycerone phosphate; Glycerol; UDP-glucuronate; D-Xylose; D-Glucuronate; D-Ribulose 5-phosphate; 2-Dehydro-3-deoxy-D-gluconate; D-Arabinose; D-Xylulose 5-phosphate; L-Arabinose; Glycolaldehyde; D-Ribulose; D-Xylulose; L-Xylulose; D-Galacturonate; Xylitol; 2,5-Dioxopentanoate; Pectate; Ribitol; D-Lyxose; D-Xylonate; L-Ribulose; D-Mannonate; L-Arabitol; D-Tagaturonate; 3-Dehydro-L-gulonate; Pectin; CDP-ribitol; L-Gulonate; D-Altronate; D-Fructuronate; D-Ribitol 5-phosphate; L-Ribulose 5-phosphate; L-Lyxose; D-Arabitol; D-Xylonolactone; Digalacturonate; L-Glyceraldehyde; D-Xylono-1,4-lactone; beta-D-Glucuronoside; L-Xylulose 5-phosphate; 2-Dehydro-3-deoxy-D-xylonate; 5-Dehydro-4-deoxy-D-glucuronate; (4S)-4,6-Dihydroxy-2,5-dioxohexanoate; (4R,5S)-4,5,6-Trihydroxy-2,3-dioxohexanoate; D-Glucuronate 1-phosphate; L-Xylonate; L-Lyxonate; 4-(4-Deoxy-alpha-D-gluc-4-enuronosyl)-D-galacturonate; L-Xylulose 1-phosphate; 3-Dehydro-L-gulonate 6-phosphate; L-Galactonate; 2-Dehydro-3-deoxy-L-galactonate; 3,6-Anhydro-alpha-L-galactopyranose; 3,6-Anhydro-L-galactonate; D-Ribulose 1-phosphate; 4-Deoxy-L-threo-hex-4-enopyranuronate

Related pathways:
* Glycolysis / Gluconeogenesis; Citrate cycle (TCA cycle); Pentose phosphate pathway; Galactose metabolism; Ascorbate and aldarate metabolism; Amino sugar and nucleotide sugar metabolism; Glycerolipid metabolism; Inositol phosphate metabolism; Riboflavin metabolism
